Pathway: Naphthalene degradation - Uruburuella suis
KEGG pathway usu00626
Organism: Uruburuella suis (Prokaryotes > Bacteria > Betaproteobacteria > Uruburuella)
The steps and any description are KEGG's general ones. This genome's genes are matched to them by orthology.
Class: Metabolism > Xenobiotics biodegradation and metabolism

Reactions
1-Hydroxymethylnaphthalene => 1-Naphthaldehyde. 1-Hydroxymethylnaphthalene + NAD+ <=> 1-Naphthaldehyde + NADH + H+ (R06917, EC 1.1.1.1). Catalysed by S-(hydroxymethyl)glutathione dehydrogenase / alcohol dehydrogenase: LVJ78_07115; acetaldehyde dehydrogenase / alcohol dehydrogenase: adhE (LVJ78_02475); alcohol dehydrogenase, propanol-preferring: adhP (LVJ78_07135).
(2-Naphthyl)methanol => 2-Naphthaldehyde. (2-Naphthyl)methanol + NAD+ <=> 2-Naphthaldehyde + NADH + H+ (R06927, EC 1.1.1.1). Catalysed by S-(hydroxymethyl)glutathione dehydrogenase / alcohol dehydrogenase: LVJ78_07115; acetaldehyde dehydrogenase / alcohol dehydrogenase: adhE; alcohol dehydrogenase, propanol-preferring: adhP.
